Organism: Colletotrichum fructicola Nara gc5. Proteins placed by automatic annotation (unreviewed entries).

Sub-pathway: 4-aminobenzoate from chorismate
Step 1 of 2: aminodeoxychorismate synthase (EC 2.6.1.85). Genes: ABZ1 (CGGC5_v003430, A0A7J6JI72)
  chorismate + L-glutamine = 4-amino-4-deoxychorismate + L-glutamate [RHEA:11672]

Sub-pathway: 7,8-dihydrofolate from 2-amino-4-hydroxy-6-hydroxymethyl-7,8-dihydropteridine diphosphate and 4-aminobenzoate
Step 1 of 2: dihydropteroate synthase (EC 2.5.1.15); 2-amino-4-hydroxy-6-hydroxymethyldihydropteridine diphosphokinase (EC 2.7.6.3); dihydroneopterin aldolase (EC 4.1.2.25). Genes: fol1 (CGGC5_v005440, A0A7J6JDU2)
  (7,8-dihydropterin-6-yl)methyl diphosphate + 4-aminobenzoate = 7,8-dihydropteroate + diphosphate [RHEA:19949]
  6-hydroxymethyl-7,8-dihydropterin + ATP = (7,8-dihydropterin-6-yl)methyl diphosphate + AMP + H(+) [RHEA:11412]
  7,8-dihydroneopterin = 6-hydroxymethyl-7,8-dihydropterin + glycolaldehyde [RHEA:10540]

Not placed at a step:
Other members. Genes: DYR (CGGC5_v007635, L2G5J2)

Pathway: tetrahydrofolate biosynthesis (cofactor biosynthesis) in Colletotrichum fructicola Nara gc5.
